# Redox homeostasis > thiol-based redox regulation > methionine sulfoxide reductase activities > methionine R-enantiomer sulfoxide reductase (MsrB)

Organism: Medicago truncatula
Source: MapMan bin assignment (PLAZA 5.0)

Genes assigned to this bin (5):
Medtr2g020900, Medtr2g020930, Medtr2g020950, Medtr4g092800, Medtr8g461030

Identifier: 10.4.4.2
Parent bin: Redox homeostasis > thiol-based redox regulation > methionine sulfoxide reductase activities
